MapMan bin: development
Species: Eucalyptus grandis
Database: MapMan bin assignment (MapMan 3, Phytozome 201)
Identifier: 33
Child terms with annotated genes: development > storage proteins (54); development > late embryogenesis abundant (54); development > squamosa promoter binding like (SPL) (15); development > multitarget (2); development > unspecified (586)

development > storage proteins (54):
EUGRSUZ_F00005, EUGRSUZ_F00009, EUGRSUZ_F00010, EUGRSUZ_F00013, EUGRSUZ_F00016, EUGRSUZ_F00019, EUGRSUZ_F00257, EUGRSUZ_F00259, EUGRSUZ_F00261, EUGRSUZ_F00262, EUGRSUZ_F00263, EUGRSUZ_F00267, EUGRSUZ_F00787, EUGRSUZ_F00812, EUGRSUZ_J02083, EUGRSUZ_J02085, EUGRSUZ_L02698, LOC104416096, LOC104417213, LOC104418582, LOC104418583, LOC104418598, LOC104418600, LOC104420453, LOC104421794,
LOC104422524, LOC104423511, LOC104429956, LOC104434838, LOC104434839, LOC104435371, LOC104441243, LOC104442845, LOC104443284, LOC104447749, LOC104447921, LOC104447923, LOC104448269, LOC104449341, LOC104449342, LOC104451076, LOC104451078, LOC104451079, LOC104451083, LOC104451088, LOC104451152, LOC104451156, LOC104451161, LOC104452734, LOC104455003,
LOC104455056, LOC104456997, XM_030629383.1, XM_030637590.1

development > late embryogenesis abundant (54):
EUGRSUZ_J02118 LOC104456159 LOC104414797 EUGRSUZ_E00791 LOC104450155 EUGRSUZ_L03111 EUGRSUZ_L02846 EUGRSUZ_A01717 LOC104446087 LOC104446080 LOC104415477 LOC104425491 LOC104441709 LOC104427268 LOC104443561 LOC104430740 LOC104430729 LOC120293595 LOC104423872 LOC104435726 LOC104456054 LOC104450153 EUGRSUZ_J02119 LOC104456442 LOC104448891
LOC104447999 LOC104456440 LOC104423873 LOC104446088 EUGRSUZ_E00789 LOC104441062 LOC104443937 EUGRSUZ_B01084 EUGRSUZ_L03222 LOC104446083 LOC104456511 EUGRSUZ_L03223 EUGRSUZ_E00803 LOC104423874 LOC104434003 LOC104442136 EUGRSUZ_E00793 EUGRSUZ_J02117 LOC104431609 EUGRSUZ_L02847 LOC104448409 EUGRSUZ_E00800 EUGRSUZ_E00797 LOC104455801 LOC104422214
EUGRSUZ_H01465 LOC104443938 EUGRSUZ_L02495 EUGRSUZ_L02581

development > squamosa promoter binding like (SPL) (15):
- LOC104442282 (squamosa promoter-binding-like protein 7)
- LOC104433695 (squamosa promoter-binding-like protein 16)
- LOC104424934 (squamosa promoter-binding protein 1)
- LOC104433681 (squamosa promoter-binding-like protein 2)
- LOC104445761 (squamosa promoter-binding-like protein 9)
- LOC104448972 (squamosa promoter-binding-like protein 14)
- LOC104434497 (squamosa promoter-binding-like protein 1)
- LOC104426143 (squamosa promoter-binding-like protein 13A)
- LOC104450119 (squamosa promoter-binding-like protein 3)
- EUGRSUZ_K01828
- LOC104444449 (squamosa promoter-binding-like protein 8)
- LOC104426034 (squamosa promoter-binding-like protein 18)
- LOC104425381 (squamosa promoter-binding-like protein 7)
- LOC104420963 (squamosa promoter-binding-like protein 6)
- LOC104415290 (squamosa promoter-binding-like protein 1)

development > multitarget (2):
LOC104438610, LOC104419805

development > unspecified (586):
LOC104429799, LOC104440835, EUGRSUZ_J00151, LOC104451528, LOC104440988, LOC104418429, LOC104450947, LOC104419933, EUGRSUZ_B02525, LOC104422597, LOC104444493, LOC104422631, LOC104415228, LOC104454206, EUGRSUZ_I00845, LOC104425090, LOC104418028, EUGRSUZ_A00362, LOC104444797, LOC104423429, LOC104449523, LOC104415955, LOC104423204, LOC104419371, LOC104435640,
EUGRSUZ_F01609, LOC104437726, LOC104447731, LOC104418056, LOC104444181, LOC104455819, LOC104428433, LOC104442639, LOC104427773, LOC104443093, LOC104454277, LOC104456862, LOC104426321, EUGRSUZ_F02528, EUGRSUZ_L01515, LOC104455030, LOC104456050, LOC104449597, LOC104430482, LOC104433955, LOC104414450, EUGRSUZ_I02184, EUGRSUZ_G02754, LOC104432909, LOC104449658,
LOC104415985, LOC104454362, LOC104423428, LOC104419360, LOC104449477, LOC104418219, LOC104427346, EUGRSUZ_A00369, LOC104418022, LOC104426112, EUGRSUZ_L02615, LOC104425034, LOC104452960, LOC104419981, LOC104424710, LOC104420205, EUGRSUZ_G01075, EUGRSUZ_L02525, LOC104441439, EUGRSUZ_L03204, LOC120288186, XM_030631689.1, LOC104449088, EUGRSUZ_I01843, LOC104442240,
EUGRSUZ_I02705, LOC104417076, EUGRSUZ_A00371, LOC104441977, EUGRSUZ_I00256, EUGRSUZ_D01855, LOC104419943, LOC104432724, LOC104419298, LOC104453257, LOC104442303, LOC104419958, EUGRSUZ_I00257, EUGRSUZ_E02738, XM_030626094.1, LOC104434207, LOC104441232, LOC104452258, EUGRSUZ_A00435, EUGRSUZ_I00364, LOC104436297, EUGRSUZ_I01841, EUGRSUZ_E00542, LOC104444494, EUGRSUZ_L02674,
LOC104426318, LOC104439293, EUGRSUZ_G02761, LOC104443575, EUGRSUZ_L01666, LOC104423423, LOC104450291, XM_030645553.1, LOC104443595, LOC104436621, LOC104443567, EUGRSUZ_L02202, EUGRSUZ_G01083, EUGRSUZ_L03347, LOC104444108, LOC104452138, EUGRSUZ_H01637, LOC104446000, LOC104415645, EUGRSUZ_K00024, LOC104456431, LOC104446060, LOC104442294, EUGRSUZ_L01996, LOC104451045,
XM_030632455.1, LOC104419438, LOC104422651, LOC104427772, LOC104435754, LOC104429798, EUGRSUZ_H02668, LOC104421755, EUGRSUZ_G00610, EUGRSUZ_C01427, LOC104434564, LOC104415611, LOC104444412, EUGRSUZ_K02688, LOC104423422, LOC104432894, LOC104448727, LOC104418110, LOC104443760, LOC104454139, LOC104425790, LOC120293072, LOC104429153, EUGRSUZ_J02753, LOC104421323,
LOC104433426, EUGRSUZ_G01081, EUGRSUZ_L00875, LOC104417734, LOC104425864, LOC104451620, EUGRSUZ_K02678, XM_030637512.1, EUGRSUZ_B02613, EUGRSUZ_D02027, EUGRSUZ_F04341, XM_030627925.1, LOC104441192, LOC104441605, LOC104448977, LOC104418052, LOC104428078, LOC104439313, LOC104451638, LOC104423427, LOC104449412, LOC104434295, EUGRSUZ_I00193, LOC104428299, LOC104421259,
LOC104417069, LOC104417733, EUGRSUZ_C03901, LOC104453408, LOC108954025, LOC104424723, LOC104433441, EUGRSUZ_C01343, EUGRSUZ_L03581, LOC104416489, LOC104437479, LOC104419304, LOC104452328, LOC104419156, EUGRSUZ_K03166, LOC104417737, LOC104414756, LOC104430751, LOC104450882, LOC104443684, LOC104422151, LOC104428298, LOC104450064, EUGRSUZ_C01404, EUGRSUZ_L00403,
LOC104443358, LOC104453953, LOC104440947, EUGRSUZ_G02886, LOC104425769, LOC104429642, LOC104427904, EUGRSUZ_F04269, LOC104452982, LOC104419843, LOC104440351, LOC104426516, LOC104419944, LOC104428342, LOC104427778, LOC104449772, LOC104430116, LOC104444528, XM_030650703.1, LOC104438480, EUGRSUZ_G01082, LOC104418129, EUGRSUZ_L02695, EUGRSUZ_L02049, LOC104415163,
LOC104441919, LOC104444411, LOC104422131, LOC104434876, LOC104452188, LOC104448797, EUGRSUZ_L00293, LOC104432916, LOC104421020, EUGRSUZ_E02731, LOC104423895, LOC104418057, EUGRSUZ_B00324, LOC104418934, LOC104426665, LOC104451848, LOC104445922, LOC104445405, EUGRSUZ_G01550, LOC104423426, LOC104438310, LOC104422029, EUGRSUZ_A01784, EUGRSUZ_L01015, LOC104414720,
LOC104429923, LOC104424951, LOC104423025, LOC104417577, LOC104419937, LOC104418367, LOC104455060, LOC104426131, EUGRSUZ_I00058, EUGRSUZ_B00063, LOC104429640, EUGRSUZ_L03546, EUGRSUZ_I01055, LOC104440987, EUGRSUZ_D01854, LOC104452329, XM_030645552.1, LOC104421018, EUGRSUZ_C01361, LOC104425828, LOC104425360, LOC104439218, LOC104439683, LOC104441921, LOC104421335,
LOC104426880, LOC104432897, LOC104434047, LOC104421013, EUGRSUZ_D02279, LOC104437247, LOC104426708, LOC104436428, LOC104432281, EUGRSUZ_G01077, LOC104421790, LOC104423421, LOC104449254, LOC104438049, EUGRSUZ_I00098, LOC104422158, LOC104438451, LOC104429796, EUGRSUZ_K03395, LOC104453236, LOC104428577, EUGRSUZ_A00751, LOC104432908, LOC104453934, LOC108953809,
LOC104433999, LOC104434382, LOC104426118, LOC104450946, LOC104438012, LOC104421010, LOC104425241, EUGRSUZ_B00362, EUGRSUZ_B00363, LOC104447500, LOC108961078, EUGRSUZ_C00536, LOC104444143, EUGRSUZ_H03387, EUGRSUZ_J00144, XM_030647407.1, LOC104418927, LOC104419299, EUGRSUZ_L02182, LOC104449662, LOC104448728, LOC104443482, LOC104419604, LOC104449915, LOC104442020,
LOC104423420, LOC104421012, LOC104432711, LOC104440984, LOC104424712, LOC104450606, LOC104414368, LOC104442301, LOC104425242, XM_030625640.1, LOC104426113, EUGRSUZ_K02674, LOC104436935, LOC104419010, EUGRSUZ_F00221, LOC104454488, EUGRSUZ_F01535, LOC104414449, LOC104423646, LOC104421487, LOC104450747, LOC104432917, LOC104414398, LOC104455036, LOC104418024,
LOC104415177, LOC104443481, LOC104426497, XM_030629092.1, LOC104425055, EUGRSUZ_L01054, LOC104439157, LOC104449606, EUGRSUZ_L01924, LOC104422769, LOC104415615, LOC104439203, XM_030631885.1, EUGRSUZ_K02673, EUGRSUZ_G01548, LOC104432907, LOC104447521, LOC104452218, XM_030629161.1, LOC104422911, LOC104419673, LOC104415616, LOC104452963, LOC104416487, EUGRSUZ_C02838,
EUGRSUZ_F04274, LOC104430414, EUGRSUZ_I00835, EUGRSUZ_L03379, LOC104427638, LOC104434306, XM_030647324.1, LOC104423810, EUGRSUZ_D02156, LOC104430056, LOC104418026, EUGRSUZ_L02501, LOC104452683, LOC104454278, XM_030636382.1, EUGRSUZ_K03191, LOC104435695, LOC104423430, EUGRSUZ_C01415, LOC104435381, LOC104452256, LOC104433990, LOC104427949, LOC104443974, LOC104451967,
EUGRSUZ_I00075, LOC104418050, LOC104446931, LOC104418928, EUGRSUZ_C00217, LOC104420303, XM_030647790.1, EUGRSUZ_C00504, EUGRSUZ_I00102, EUGRSUZ_F01212, XM_030644521.1, LOC104443769, LOC104442360, LOC104449764, XM_030629074.1, EUGRSUZ_B01222, LOC104436592, LOC104452956, LOC104452970, LOC104454064, LOC104442637, EUGRSUZ_I01181, LOC104454252, EUGRSUZ_G02881, LOC104441920,
EUGRSUZ_B01223, EUGRSUZ_I02578, LOC104414788, EUGRSUZ_C03255, EUGRSUZ_E00551, EUGRSUZ_G01007, LOC104419939, EUGRSUZ_L02683, LOC104432296, EUGRSUZ_K03168, LOC104436568, LOC104453476, LOC104434066, LOC104418163, LOC104453819, EUGRSUZ_E00198, LOC104448662, LOC104448072, LOC104417811, EUGRSUZ_C01417, LOC104436496, EUGRSUZ_H00826, LOC104423425, XM_030626349.1, LOC104421317,
EUGRSUZ_K02696, LOC104455029, XM_030633015.1, EUGRSUZ_E00294, LOC104415199, LOC104436720, LOC104418160, LOC104438993, LOC104423533, LOC104423424, LOC104442593, EUGRSUZ_L03664, EUGRSUZ_A00357, LOC104437229, LOC104448525, LOC104436393, LOC104441049, LOC104441724, EUGRSUZ_B03244, EUGRSUZ_K02683, EUGRSUZ_B00078, EUGRSUZ_G00742, LOC104449652, LOC104452966, LOC104425583,
LOC108955344, LOC104433712, LOC104433563, EUGRSUZ_I01673, LOC104414641, XM_030654304.1, LOC104418945, LOC104428844, LOC104449533, EUGRSUZ_A00359, EUGRSUZ_K02903, EUGRSUZ_K02694, LOC104445484, LOC104433759, XM_030653915.1, LOC104450602, EUGRSUZ_L02201, LOC104435740, LOC104419295, XM_030634219.1, EUGRSUZ_K01257, LOC104448611, LOC104449580, LOC104420300, LOC104437741,
EUGRSUZ_B03946, LOC104447510, LOC104419936, LOC104442273, LOC104444547, LOC104438075, LOC104425333, EUGRSUZ_G00636, EUGRSUZ_C01409, LOC104456703, LOC104423893, LOC104421007, LOC104416784, EUGRSUZ_C01431, EUGRSUZ_E04228, XM_030625087.1, EUGRSUZ_C01368, EUGRSUZ_I02336, EUGRSUZ_H00801, LOC104425751, LOC104421676, LOC104420657, LOC104448414, EUGRSUZ_L01432, LOC104452959,
LOC104454541, LOC104452965, LOC104433120, LOC104415691, LOC104449458, LOC104447829, LOC104452640, EUGRSUZ_C00300, LOC104448415, LOC104455582, LOC104418027, EUGRSUZ_F01537, LOC104425361, LOC104451968, LOC104418161, LOC104442007, EUGRSUZ_L01925, LOC104419294, LOC104451522, LOC104435388, XM_030630877.1, LOC104452448, EUGRSUZ_J00521, LOC104436112, EUGRSUZ_L02867,
XM_030654250.1, LOC104453951, LOC104421008, LOC104439301, LOC104421675, XM_030645158.1, LOC104430260, LOC104455027, EUGRSUZ_I02451, LOC104447476, EUGRSUZ_G01551, LOC104452955, LOC120288271, LOC104432808, LOC108955987, LOC104423472, EUGRSUZ_I00191, LOC104425102, LOC104441712, EUGRSUZ_G02749, LOC104442933, XM_030635562.1, LOC104423181, LOC104449951, LOC104443788,
LOC104429641, EUGRSUZ_D00482, EUGRSUZ_F01539, LOC104436544, LOC104422332, LOC104437093, EUGRSUZ_I02354, EUGRSUZ_L01018, LOC104455846, LOC104416482, LOC104445234
